# Proteasome - Halococcoides cellulosivorans
KEGG pathway harc03050
Organism: Halococcoides cellulosivorans (Prokaryotes > Archaea > Methanobacteriota > Halococcoides)
Derived from the reference map by orthology, which does not show that the pathway is active here.
Class: Genetic Information Processing > Folding, sorting and degradation

The proteasome is a protein-destroying apparatus involved in many essential cellular functions, such as regulation of cell cycle, cell differentiation, signal transduction pathways, antigen processing for appropriate immune responses, stress signaling, inflammatory responses, and apoptosis. It is capable of degrading a variety of cellular proteins in a rapid and timely fashion and most substrate proteins are modified by ubiquitin before their degradation by the proteasome. The proteasome is a large protein complex consisting of a proteolytic core called the 20S particle and ancillary factors that regulate its activity in various ways. The most common form is the 26S proteasome containing one 20S core particle and two 19S regulatory particles that enable the proteasome to degrade ubiquitinated proteins by an ATP-dependent mechanism. Another form is the immunoproteasome containing two 11S regulatory particles, PA28 alpha and PA28 beta, which are induced by interferon gamma under the conditions of intensified immune response. Other regulatory particles include PA28 gamma and PA200. Although PA28 gamma also belongs to a family of activators of the 20S proteasome, it is localized within the nucleus and forms a homoheptamer. PA28 gamma has been implicated in the regulation of cell cycle progression and apoptosis. PA200 has been identified as a large nuclear protein that stimulates proteasomal hydrolysis of peptides.

Genes:
- HARCEL1_08875: peptidase [K03420]
- HARCEL1_09040: peptidase [K03420]
- psmA (HARCEL1_11470): proteasome endopeptidase complex, archaeal, alpha subunit [K03432; EC 3.4.25.1]
- psmB (HARCEL1_04435): proteasome endopeptidase complex, archaeal, beta subunit [K03433; EC 3.4.25.1]
